7-cyano-7-deazaguanine biosynthesis in Corallococcus exiguus

Class: Purine metabolism. Proteins placed by automatic annotation (unreviewed entries).

Member: 6-carboxytetrahydropterin synthase (EC 4.1.2.50). Genes: queD (GTZ93_34315, A0A7X4YG96), GTZ93_34325 (A0A7X4YGA3)
  7,8-dihydroneopterin 3'-triphosphate + H2O = 6-carboxy-5,6,7,8-tetrahydropterin + triphosphate + acetaldehyde + 2 H(+) [RHEA:27966]
Member: 7-carboxy-7-deazaguanine synthase (EC 4.3.99.3). Genes: queE (GTZ93_01650, A0A7Y1WXQ2)
  6-carboxy-5,6,7,8-tetrahydropterin + H(+) = 7-carboxy-7-carbaguanine + NH4(+) [RHEA:27974]
Member: 7-cyano-7-deazaguanine synthase (EC 6.3.4.20). Genes: queC (GTZ93_20340, A0A7Y1WKG9)
  7-carboxy-7-carbaguanine + NH4(+) + 2 ATP = 7-cyano-7-carbaguanine + 2 AMP + 2 diphosphate + 2 H(+) [RHEA:27982]
